Coenzyme A biosynthesis in Segatella buccae ATCC 33574

Class: Cofactor biosynthesis. Proteins placed by automatic annotation (unreviewed entries).

Sub-pathway: CoA from (R)-pantothenate
Step 3 of 5: phosphopantothenoylcysteine decarboxylase (EC 4.1.1.36); phosphopantothenate--cysteine ligase (CTP) (EC 6.3.2.5). Genes: coaBC (HMPREF6485_0128, E6K3E3)
  N-[(R)-4-phosphopantothenoyl]-L-cysteine + H(+) = (R)-4'-phosphopantetheine + CO2 [RHEA:16793]
  (R)-4'-phosphopantothenate + L-cysteine + CTP = N-[(R)-4-phosphopantothenoyl]-L-cysteine + CMP + diphosphate + H(+) [RHEA:19397]
Step 4 of 5: pantetheine-phosphate adenylyltransferase (EC 2.7.7.3). Genes: coaD (HMPREF6485_0620, E6K4K2)
  (R)-4'-phosphopantetheine + ATP + H(+) = 3'-dephospho-CoA + diphosphate [RHEA:19801]
Step 5 of 5: dephospho-CoA kinase (EC 2.7.1.24). Genes: coaE (HMPREF6485_2181, E6K995)
  3'-dephospho-CoA + ATP = ADP + CoA + H(+) [RHEA:18245]
